# Nonribosomal peptide structures - Xylanimonas cellulosilytica
KEGG pathway xce01054
Organism: Xylanimonas cellulosilytica (Prokaryotes > Bacteria > Actinomycetota > Xylanimonas)
The steps and any description are KEGG's general ones. This genome's genes are matched to them by orthology.
Class: Metabolism > Metabolism of terpenoids and polyketides

Genes
Xcel_1886: aspartate racemase [K01779; EC 5.1.1.13]
